Glycolysis in Sphingomonas psychrotolerans

Class: Carbohydrate degradation. Proteins placed by automatic annotation (unreviewed entries).

Sub-pathway: D-glyceraldehyde 3-phosphate and glycerone phosphate from D-glucose
Step 2 of 4: glucose-6-phosphate isomerase (EC 5.3.1.9). Genes: pgi (CVN68_13150, A0A2K8ML46)
  alpha-D-glucose 6-phosphate = beta-D-fructose 6-phosphate [RHEA:11816]

Sub-pathway: D-glyceraldehyde 3-phosphate from glycerone phosphate
Step 1 of 1: triose-phosphate isomerase (EC 5.3.1.1). Genes: tpiA (CVN68_06295, A0A2K8MCQ0)
  D-glyceraldehyde 3-phosphate = dihydroxyacetone phosphate [RHEA:18585]

Sub-pathway: pyruvate from D-glyceraldehyde 3-phosphate
Step 2 of 5: phosphoglycerate kinase (EC 2.7.2.3). Genes: pgk (CVN68_04280, A0A2K8MBL5)
  (2R)-3-phosphoglycerate + ATP = (2R)-3-phospho-glyceroyl phosphate + ADP [RHEA:14801]
Step 3 of 5: phosphoglycerate mutase (2,3-diphosphoglycerate-dependent) (EC 5.4.2.11); phosphoglycerate mutase (2,3-diphosphoglycerate-independent) (EC 5.4.2.12). Genes: gpmA (CVN68_18755, A0A2K8MIQ0)
  (2R)-2-phosphoglycerate = (2R)-3-phosphoglycerate [RHEA:15901]
Step 4 of 5: phosphopyruvate hydratase (EC 4.2.1.11). Genes: eno (CVN68_05220, A0A2K8MC46)
  (2R)-2-phosphoglycerate = phosphoenolpyruvate + H2O [RHEA:10164]
Step 5 of 5: pyruvate kinase (EC 2.7.1.40). Genes: pyk (CVN68_18795, A0A2K8MNH2)
  pyruvate + ATP = phosphoenolpyruvate + ADP + H(+) [RHEA:18157]
